Organism: Ceratophyllum demersum
Source: MapMan bin assignment (PLAZA 5.0)

Core components (10):
CDE01G0584, CDE02G3413, CDE02G4168, CDE03G0056, CDE04G0993, CDE04G3099, CDE05G0062, CDE05G0412, CDE05G1260, CDE05G1670

Accessory assembly components (15):
CDE02G2069, CDE02G2125, CDE02G2859, CDE02G3208, CDE03G0061, CDE03G0070, CDE04G0750, CDE04G0754, CDE04G2277, CDE04G3693, CDE06G0653, CDE07G0810, CDE07G1920, CDE08G0656, CDE08G1336

MapMan bin: Cellular respiration > oxidative phosphorylation > cytochrome c oxidase complex
Identifier: 2.4.5
Parent bin: Cellular respiration > oxidative phosphorylation
Child terms with annotated genes: Cellular respiration > oxidative phosphorylation > cytochrome c oxidase complex > core components (10); Cellular respiration > oxidative phosphorylation > cytochrome c oxidase complex > accessory assembly components (15)
